Glyoxylate and dicarboxylate metabolism in Paraburkholderia fungorum
Subsystem of Paraburkholderia_fungorum_MAG_01__testmultiplegenomes_RAST_fbamodel_SEED_model (TheMEMOLab/SalmonMicrobialGenomeAtlas_SMGA), a genome-scale metabolic model of Paraburkholderia fungorum. It holds 9 reactions and 13 genes.
The model file names no subsystems; reactions are grouped by the subsystem or pathway that their identifiers have in BiGG, VMH, KEGG or MetaCyc, so a group may be only a fragment of its pathway.

- 2 H2O + O2 → 2 H2O2 in the cytosol_0. hydrogen-peroxide:hydrogen-peroxide oxidoreductase (EC 1.11.1.21, 1.11.1.6), encoded by Paraburkholderia_fungorum_MAG_01__testmultiplegenomes.RAST.CDS.2011.
- 4-Hydroxy-2-oxoglutarate ⇌ Pyruvate + Glyoxalate in the cytosol_0. 4 hydroxy 2 oxoglutarate glyoxylate lyase pyruvate forming (EC 4.1.3.16, 4.1.3.42), encoded by Paraburkholderia_fungorum_MAG_01__testmultiplegenomes.RAST.CDS.2071 and Paraburkholderia_fungorum_MAG_01__testmultiplegenomes.RAST.CDS.2071.
- NADPH + Glyoxalate + H+ → NADP + Glycolate in the cytosol_0. Glycolate:NADP+ oxidoreductase (EC 1.1.1.26, 1.1.1.79), encoded by Paraburkholderia_fungorum_MAG_01__testmultiplegenomes.RAST.CDS.508 or Paraburkholderia_fungorum_MAG_01__testmultiplegenomes.RAST.CDS.508.
- O2 + Glycolate → H2O2 + Glyoxalate in the cytosol_0. Glycolate oxygen 2 oxidoreductase (EC 1.1.3.15), encoded by Paraburkholderia_fungorum_MAG_01__testmultiplegenomes.RAST.CDS.2001.
- NADH + Glyoxalate + H+ → NAD + Glycolate in the cytosol_0. Glycolate:NAD+ oxidoreductase (EC 1.1.1.26, 1.1.1.29, 1.1.99.14), encoded by Paraburkholderia_fungorum_MAG_01__testmultiplegenomes.RAST.CDS.508.
- H2O + 10-Formyltetrahydrofolate → Formate + H+ + Tetrahydrofolate in the cytosol_0. 10-Formyltetrahydrofolate amidohydrolase (EC 3.5.1.10), encoded by Paraburkholderia_fungorum_MAG_01__testmultiplegenomes.RAST.CDS.2307.
- NAD + Formate → NADH + CO2 in the cytosol_0. Formate:NAD+ oxidoreductase (EC 1.17.1.9, 1.2.1.2), encoded by Paraburkholderia_fungorum_MAG_01__testmultiplegenomes.RAST.CDS.1193 or Paraburkholderia_fungorum_MAG_01__testmultiplegenomes.RAST.CDS.1192 or Paraburkholderia_fungorum_MAG_01__testmultiplegenomes.RAST.CDS.1190 or Paraburkholderia_fungorum_MAG_01__testmultiplegenomes.RAST.CDS.1191.
- 2-Oxoglutarate + L-Glutamine + 2 H+ + 2 Reducedferredoxin → 2 L-Glutamate + 2 Oxidizedferredoxin in the cytosol_0. L-Glutamate:ferredoxin oxidoreductase (transaminating) (EC 1.4.7.1), encoded by Paraburkholderia_fungorum_MAG_01__testmultiplegenomes.RAST.CDS.1061.
- H2O + 2-Phosphoglycolate → Phosphate + Glycolate in the cytosol_0. 2-Phosphoglycolate phosphohydrolase (EC 3.1.3.18), encoded by Paraburkholderia_fungorum_MAG_01__testmultiplegenomes.RAST.CDS.1764 or Paraburkholderia_fungorum_MAG_01__testmultiplegenomes.RAST.CDS.1196 or Paraburkholderia_fungorum_MAG_01__testmultiplegenomes.RAST.CDS.1196 or Paraburkholderia_fungorum_MAG_01__testmultiplegenomes.RAST.CDS.499.